3-deoxy-D-manno-octulosonate biosynthesis in Glaciimonas immobilis

Class: Carbohydrate biosynthesis. Proteins placed by automatic annotation (unreviewed entries).

Sub-pathway: 3-deoxy-D-manno-octulosonate from D-ribulose 5-phosphate
Step 2 of 3: 3-deoxy-8-phosphooctulonate synthase (EC 2.5.1.55). Genes: kdsA (HNR39_004370, A0A840RY65)
  D-arabinose 5-phosphate + phosphoenolpyruvate + H2O = 3-deoxy-alpha-D-manno-2-octulosonate-8-phosphate + phosphate [RHEA:14053]
